Protein biosynthesis > ribosome biogenesis > large ribosomal subunit (LSU) > LSU processome > pre-60S ribosomal subunit nuclear assembly > ARPF2-ARRS1 assembly complex
Marchantia polymorpha, MapMan bin assignment (MapMan store resource 538)

Identifier: 17.1.2.2.1.11
Parent bin: Protein biosynthesis > ribosome biogenesis > large ribosomal subunit (LSU) > LSU processome > pre-60S ribosomal subunit nuclear assembly
Child terms with annotated genes: Protein biosynthesis > ribosome biogenesis > large ribosomal subunit (LSU) > LSU processome > pre-60S ribosomal subunit nuclear assembly > ARPF2-ARRS1 assembly complex > component ARPF2 (1); Protein biosynthesis > ribosome biogenesis > large ribosomal subunit (LSU) > LSU processome > pre-60S ribosomal subunit nuclear assembly > ARPF2-ARRS1 assembly complex > component ARRS1 (1)

Protein biosynthesis > ribosome biogenesis > large ribosomal subunit (LSU) > LSU processome > pre-60S ribosomal subunit nuclear assembly > ARPF2-ARRS1 assembly complex > component ARPF2 (1):
mapoly0098s0050

Protein biosynthesis > ribosome biogenesis > large ribosomal subunit (LSU) > LSU processome > pre-60S ribosomal subunit nuclear assembly > ARPF2-ARRS1 assembly complex > component ARRS1 (1):
- mapoly0036s0028
